L-methionine biosynthesis via salvage pathway in Methylorubrum extorquens AM1

Class: Amino-acid biosynthesis. Proteins placed by automatic annotation (unreviewed entries).

Sub-pathway: S-methyl-5-thio-alpha-D-ribose 1-phosphate from S-methyl-5'-thioadenosine (phosphorylase route)
Step 1 of 1: S-methyl-5'-thioadenosine phosphorylase (EC 2.4.2.28). Genes: mtnP (MexAM1_META1p2512, C5ARI2)
  S-methyl-5'-thioadenosine + phosphate = 5-(methylsulfanyl)-alpha-D-ribose 1-phosphate + adenine [RHEA:11852]

Sub-pathway: L-methionine from S-methyl-5-thio-alpha-D-ribose 1-phosphate
Step 1 of 6: S-methyl-5-thioribose-1-phosphate isomerase (EC 5.3.1.23). Genes: mtnA (MexAM1_META1p0488, C5ATB9)
  5-(methylsulfanyl)-alpha-D-ribose 1-phosphate = 5-(methylsulfanyl)-D-ribulose 1-phosphate [RHEA:19989]
  5-deoxy-alpha-D-ribose 1-phosphate = 5-deoxy-D-ribulose 1-phosphate [RHEA:61296]
